Glycine biosynthesis in Dokdonia donghaensis DSW-1

Class: Amino-acid biosynthesis. Proteins placed by automatic annotation (unreviewed entries).

Sub-pathway: glycine from L-serine
Step 1 of 1: glycine hydroxymethyltransferase (EC 2.1.2.1). Genes: glyA (NV36_03225, A0A0A2GRN8)
  (6R)-5,10-methylene-5,6,7,8-tetrahydrofolate + glycine + H2O = (6S)-5,6,7,8-tetrahydrofolate + L-serine [RHEA:15481]
